Organism: Populus trichocarpa
Source: PlantGSEA

Genes (2):
- Potri.017G010200
- Potri.007G139800

Set: KEGG_MITOGEN-ACTIVATED_PROTEIN_KINASE_6
mitogen-activated protein kinase 6
